Hydrogen sulfide biosynthesis in Shewanella canadensis

Class: Sulfur metabolism. Proteins placed by automatic annotation (unreviewed entries).

Sub-pathway: sulfite from sulfate
Step 1 of 3: sulfate adenylyltransferase (EC 2.7.7.4). Genes: cysD (EKG38_22315, A0A431WMK5), cysN (EKG38_22320, A0A431WNG1)
  sulfate + ATP + H(+) = adenosine 5'-phosphosulfate + diphosphate [RHEA:18133]
Step 2 of 3: adenylyl-sulfate kinase (EC 2.7.1.25). Genes: cysC (EKG38_22330, A0A3S0K6M7)
  adenosine 5'-phosphosulfate + ATP = 3'-phosphoadenylyl sulfate + ADP + H(+) [RHEA:24152]
Step 3 of 3: phosphoadenylyl-sulfate reductase (thioredoxin) (EC 1.8.4.8). Genes: cysH (EKG38_05120, A0A3S0IUM9)
  [thioredoxin]-disulfide + sulfite + adenosine 3',5'-bisphosphate + 2 H(+) = [thioredoxin]-dithiol + 3'-phosphoadenylyl sulfate [RHEA:11724]

Sub-pathway: hydrogen sulfide from sulfite (NADPH route)
Step 1 of 1: assimilatory sulfite reductase (NADPH) (EC 1.8.1.2). Genes: EKG38_05130 (A0A431WXE8), cysI (EKG38_05125, A0A431WXE9)
  hydrogen sulfide + 3 NADP(+) + 3 H2O = sulfite + 3 NADPH + 4 H(+) [RHEA:13801]
